# DNA replication - Riemerella columbina
KEGG pathway rcl03030
Organism: Riemerella columbina (Prokaryotes > Bacteria > Bacteroidota > Riemerella)
The steps and any description are KEGG's general ones. This genome's genes are matched to them by orthology.
Class: Genetic Information Processing > Replication and repair

Genes
- NYR17_00160: 3'-5' exonuclease [K02342; EC 2.7.7.7]
- NYR17_02200: 3'-5' exonuclease [K02342; EC 2.7.7.7]
- dnaE (NYR17_07190): DNA polymerase III subunit alpha [K02337; EC 2.7.7.7]
- dnaX (NYR17_07155): DNA polymerase III subunit gamma/tau [K02343; EC 2.7.7.7]
- NYR17_05060: DNA polymerase III subunit delta' [K02341; EC 2.7.7.7]
- holA (NYR17_07265): DNA polymerase III subunit delta [K02340; EC 2.7.7.7]
- dnaN (NYR17_04435): DNA polymerase III subunit beta [K02338; EC 2.7.7.7]
- dnaB (NYR17_08750): replicative DNA helicase [K02314; EC 5.6.2.3]
- dnaG (NYR17_04740): DNA primase [K02316; EC 2.7.7.101]
- NYR17_03985: single-stranded DNA-binding protein [K03111]
- rnhA (NYR17_08755): ribonuclease HI [K03469; EC 3.1.26.4]
- NYR17_03165: ribonuclease HII [K03470; EC 3.1.26.4]
- polA (NYR17_07400): DNA polymerase I [K02335; EC 2.7.7.7]
- ligA (NYR17_03305): NAD-dependent DNA ligase LigA [K01972; EC 6.5.1.2]
